AMP biosynthesis via salvage pathway in Gordonia effusa NBRC 100432

Class: Purine metabolism. Proteins placed by automatic annotation (unreviewed entries).

Sub-pathway: AMP from ADP
Step 1 of 1: adenylate kinase (EC 2.7.4.3). Genes: adk (GOEFS_096_00670, H0R489)
  AMP + ATP = 2 ADP [RHEA:12973]

Sub-pathway: AMP from adenine
Step 1 of 1: adenine phosphoribosyltransferase (EC 2.4.2.7). Genes: apt (GOEFS_050_00390, H0QZL0)
  AMP + diphosphate = 5-phospho-alpha-D-ribose 1-diphosphate + adenine [RHEA:16609]
